# Vesicle trafficking > ER export trafficking > Coat protein II (COPII) coatomer machinery > coat protein complex > scaffolding component Sec31

Organism: Glycine max
Source: MapMan bin assignment (PLAZA 5.0)

Genes assigned to this bin (2):
- LOC100803927 (protein transport protein SEC31 homolog B)
- LOC100788642 (protein transport protein SEC31 homolog B)

Identifier: 22.1.1.1.2
Parent bin: Vesicle trafficking > ER export trafficking > Coat protein II (COPII) coatomer machinery > coat protein complex
